# Vesicle trafficking > endocytic trafficking > ESCRT-mediated sorting

Organism: Salvia bowleyana
Source: MapMan bin assignment (PLAZA 5.0)

Vesicle trafficking > endocytic trafficking > ESCRT-mediated sorting > ESCRT-I complex (11):
SalBow3G2337 SalBow8G1190 SalBow1G7462 SalBow6G4288 SalBow3G3913 SalBow6G2910 SalBow5G0637 SalBow4G1647 SalBow3G4042 SalBow4G0583 SalBow6G7107

Vesicle trafficking > endocytic trafficking > ESCRT-mediated sorting > ESCRT-II complex (2):
- SalBow8G0964
- SalBow4G1949

Vesicle trafficking > endocytic trafficking > ESCRT-mediated sorting > ESCRT-III complex (11):
- SalBow6G5462
- SalBow3G3139
- SalBow3G3414
- SalBow4G3301
- SalBow3G2793
- SalBow1G8288
- SalBow6G2297
- SalBow6G4010
- SalBow3G1150
- SalBow6G4129
- SalBow4G2388

Vesicle trafficking > endocytic trafficking > ESCRT-mediated sorting > ESCRT-regulatory factor (ISTL) (11):
- SalBow6G3024
- SalBow1G0901
- SalBow6G1191
- SalBow5G3709
- SalBow5G2025
- SalBow8G1572
- SalBow8G2708
- SalBow6G3856
- SalBow8G3679
- SalBow2G0660
- SalBow7G4286

Identifier: 22.4.1
Parent bin: Vesicle trafficking > endocytic trafficking
Child terms with annotated genes: Vesicle trafficking > endocytic trafficking > ESCRT-mediated sorting > ESCRT-I complex (11); Vesicle trafficking > endocytic trafficking > ESCRT-mediated sorting > ESCRT-II complex (2); Vesicle trafficking > endocytic trafficking > ESCRT-mediated sorting > ESCRT-III complex (11); Vesicle trafficking > endocytic trafficking > ESCRT-mediated sorting > ESCRT-regulatory factor (ISTL) (11)
